Nucleotide excision repair - Sphingomonas alpina
KEGG pathway spap03420
Organism: Sphingomonas alpina (Prokaryotes > Bacteria > Alphaproteobacteria > Sphingomonas)
Derived from the reference map by orthology, which does not show that the pathway is active here.
Class: Genetic Information Processing > Replication and repair

Genes:
  mfd (H3Z74_08115): transcription-repair coupling factor [K03723; EC 5.6.2.4]
  uvrA (H3Z74_15595): excinuclease ABC subunit UvrA [K03701]
  uvrB (H3Z74_13445): excinuclease ABC subunit UvrB [K03702]
  uvrC (H3Z74_14870): excinuclease ABC subunit UvrC [K03703]
  H3Z74_10220: UvrD-helicase domain-containing protein [K03657; EC 5.6.2.4]
  polA (H3Z74_20980): DNA polymerase I [K02335; EC 2.7.7.7]
  ligA (H3Z74_01340): NAD-dependent DNA ligase LigA [K01972; EC 6.5.1.2]
